Malonyl-CoA biosynthesis in Streptomyces coelicoflavus

Class: Lipid metabolism. Proteins placed by automatic annotation (unreviewed entries).

Sub-pathway: malonyl-CoA from acetyl-CoA
Step 1 of 1: acetyl-CoA carboxytransferase (EC 2.1.3.15). Genes: G3I46_33915 (A0A6N9UXY8)
  N(6)-carboxybiotinyl-L-lysyl-[protein] + acetyl-CoA = N(6)-biotinyl-L-lysyl-[protein] + malonyl-CoA [RHEA:54728]
